Glycine, serine and threonine metabolism - Polypterus senegalus (gray bichir)
KEGG pathway psex00260
Organism: Polypterus senegalus (gray bichir) (Eukaryotes > Animals > Fishes > other Actinopterygii)
Derived from the reference map by orthology, which does not show that the pathway is active here.
Class: Metabolism > Amino acid metabolism

Serine is derived from 3-phospho-D-glycerate, an intermediate of glycolysis, and glycine is derived from serine. Threonine is an essential amino acid, which animals cannot synthesize. In bacteria and plants, threonine is derived from aspartate.

[Serine biosynthesis, glycerate-3P => serine (module M00020, complete in this genome)]
Step 1: 3-Phospho-D-glycerate <=> 3-Phosphonooxypyruvate. 3-Phospho-D-glycerate + NAD+ <=> 3-Phosphonooxypyruvate + NADH + H+ (R01513, EC 1.1.1.95). Catalysed by D-3-phosphoglycerate dehydrogenase / 2-oxoglutarate reductase: phgdh (120531821).
Step 2: 3-Phosphonooxypyruvate <=> O-Phospho-L-serine. O-Phospho-L-serine + 2-Oxoglutarate <=> 3-Phosphonooxypyruvate + L-Glutamate (R04173, EC 2.6.1.52). Catalysed by phosphoserine aminotransferase: psat1 (120527307).
Step 3: O-Phospho-L-serine => L-Serine. O-Phospho-L-serine + H2O <=> L-Serine + Orthophosphate (R00582, EC 3.1.3.3). Catalysed by phosphoserine phosphatase: psph (120531511).

[Glycine cleavage system (module M00621, complete in this genome)]
Step 1: Glycine + Lipoylprotein <=> [Protein]-S8-aminomethyldihydrolipoyllysine + CO2 (R03425, EC 1.4.4.2). Catalysed by glycine cleavage system P protein (glycine dehydrogenase): gldc (120533006).
Step 2: [Protein]-S8-aminomethyldihydrolipoyllysine + Tetrahydrofolate <=> Dihydrolipoylprotein + 5,10-Methylenetetrahydrofolate + Ammonia (R04125, EC 2.1.2.10). Catalysed by glycine cleavage system T protein (aminomethyltransferase): amt (120540432).
Step 3: Dihydrolipoylprotein => Lipoylprotein. Dihydrolipoylprotein + NAD+ <=> Lipoylprotein + NADH + H+ (R03815, EC 1.8.1.4). Catalysed by dihydrolipoyl dehydrogenase: dldh (120533962).
Step 4: From the substrate of step 2: Glycine + Tetrahydrofolate => Ammonia + 5,10-Methylenetetrahydrofolate. Glycine + Tetrahydrofolate + NAD+ <=> 5,10-Methylenetetrahydrofolate + Ammonia + CO2 + NADH + H+ (R01221, EC 1.4.1.27). Catalysed by glycine cleavage system P protein (glycine dehydrogenase): gldc; dihydrolipoyl dehydrogenase: dldh; glycine cleavage system T protein (aminomethyltransferase): amt; glycine cleavage system H protein: gcshb (120535461).

[Betaine metabolism, animals, betaine => glycine (module M00974, complete in this genome)]
Step 1: Betaine => N,N-Dimethylglycine. Betaine + L-Homocysteine <=> N,N-Dimethylglycine + L-Methionine (R02821, EC 2.1.1.5). Catalysed by betaine-homocysteine S-methyltransferase: bhmt (120532416).
Step 2: N,N-Dimethylglycine => Sarcosine. N,N-Dimethylglycine + Tetrahydrofolate + Electron-transferring flavoprotein <=> Sarcosine + 5,10-Methylenetetrahydrofolate + Reduced electron-transferring flavoprotein (R01565, EC 1.5.8.4). Catalysed by dimethylglycine dehydrogenase: dmgdh (120532415).
Step 3: Sarcosine => Glycine. Sarcosine + Tetrahydrofolate + Electron-transferring flavoprotein <=> Glycine + 5,10-Methylenetetrahydrofolate + Reduced electron-transferring flavoprotein (R00611, EC 1.5.8.3). Catalysed by sarcosine dehydrogenase: sardh (120535140).

[Cysteine biosynthesis, homocysteine + serine => cysteine (module M00338, complete in this genome)]
Step 1: L-Serine + L-Homocysteine => L-Cystathionine. L-Serine + L-Homocysteine <=> L-Cystathionine + H2O (R01290, EC 4.2.1.22). Catalysed by cystathionine beta-synthase: cbsa (120523077).
Step 2: L-Cystathionine <=> L-Cysteine. L-Cystathionine + H2O <=> L-Cysteine + Ammonia + 2-Oxobutanoate (R01001, EC 4.4.1.1). Catalysed by cystathionine gamma-lyase: cth (120538354).

[Creatine pathway (module M00047, complete in this genome)]
Step 1: L-Arginine => Guanidinoacetate. L-Arginine + Glycine <=> L-Ornithine + Guanidinoacetate (R00565, EC 2.1.4.1). Catalysed by glycine amidinotransferase: gatm (120541311).
Step 2: Guanidinoacetate => Creatine. S-Adenosyl-L-methionine + Guanidinoacetate <=> S-Adenosyl-L-homocysteine + Creatine (R01883, EC 2.1.1.2). Catalysed by guanidinoacetate N-methyltransferase: gamt (120537883).
Step 3: Creatine => Phosphocreatine. ATP + Creatine <=> ADP + Phosphocreatine (R01881, EC 2.7.3.2). Catalysed by creatine kinase: 120518694, ckmt2b (120532846), ckmt1 (120541433).
Step 4: Phosphocreatine => Creatinine. Phosphocreatine <=> Creatinine + Orthophosphate (R07420). Non-enzymatic.

[Betaine degradation, bacteria, betaine => pyruvate (module M00975, partly present)]
Step 1: Betaine => N,N-Dimethylglycine. Reaction R13016. No gene is listed for this step.
Step 2: N,N-Dimethylglycine => Sarcosine. Reaction R01565 (dmgdh), as in step 2 of module M00974.
Step 3: Sarcosine => Glycine. Sarcosine + H2O + Oxygen <=> Glycine + Formaldehyde + Hydrogen peroxide (R00610, EC 1.5.3.1). Catalysed by sarcosine oxidase / L-pipecolate oxidase: pipox (120531364).
Step 4: Glycine <=> L-Serine. 5,10-Methylenetetrahydrofolate + Glycine + H2O <=> Tetrahydrofolate + L-Serine (R00945, EC 2.1.2.1). Catalysed by glycine hydroxymethyltransferase: shmt2 (120524806), shmt1 (120542765).
Step 5: L-Serine => Pyruvate. L-Serine <=> Pyruvate + Ammonia (R00220, EC 4.3.1.17, 4.3.1.19). Catalysed by threonine dehydratase: 120538602; L-serine/L-threonine ammonia-lyase: 120541038, sdsl (120541039).

[Further reactions]
* Betaine aldehyde => Betaine. Betaine aldehyde + NAD+ + H2O <=> Betaine + NADH + 2 H+ (R02565, EC 1.2.1.8). Catalysed by aldehyde dehydrogenase family 7 member A1: aldh7a1 (120532717).
* Betaine aldehyde => Betaine. Betaine aldehyde + NADP+ + H2O <=> Betaine + NADPH + 2 H+ (R02566, EC 1.2.1.8). Catalysed by aldehyde dehydrogenase family 7 member A1: aldh7a1.
* L-Threonine <=> Glycine. L-Threonine <=> Glycine + Acetaldehyde (R00751, EC 4.1.2.48). Catalysed by threonine aldolase: tha1 (120517706).
* Glycine => Glyoxylate. Glycine + H2O + Oxygen <=> Glyoxylate + Ammonia + Hydrogen peroxide (R00366, EC 1.4.3.3). Catalysed by D-amino-acid oxidase: 120540772.
* Glycine <=> Sarcosine. S-Adenosyl-L-methionine + Glycine <=> S-Adenosyl-L-homocysteine + Sarcosine (R00367, EC 2.1.1.20). Catalysed by glycine N-methyltransferase: gnmt (120526399).
* Glycine <=> L-2-Amino-3-oxobutanoic acid. Acetyl-CoA + Glycine <=> CoA + L-2-Amino-3-oxobutanoic acid (R00371, EC 2.3.1.29). Catalysed by glycine C-acetyltransferase: gcat (120537477).
* Aminoacetone => Methylglyoxal. Aminoacetone + H2O + Oxygen <=> Methylglyoxal + Ammonia + Hydrogen peroxide (R02529, EC 1.4.3.21, 1.4.3.4). Catalysed by monoamine oxidase: 120537520, maoa (120523640), si:ch211-127i16.2 (120539523); primary-amine oxidase: aoc2 (120518137).
* Glycine <=> Glyoxylate. Glycine + 2-Oxoglutarate <=> Glyoxylate + L-Glutamate (R00372, EC 2.6.1.44). Catalysed by alanine-glyoxylate transaminase / (R)-3-amino-2-methylpropionate-pyruvate transaminase: agxt2 (120527283); alanine-glyoxylate transaminase / serine-glyoxylate transaminase / serine-pyruvate transaminase: 120534846.
* Glycine => 5-Aminolevulinate. Succinyl-CoA + Glycine <=> 5-Aminolevulinate + CoA + CO2 (R00830, EC 2.3.1.37). Catalysed by 5-aminolevulinate synthase: alas1 (120540247), 120542955.
* Glycine <=> L-Allothreonine. L-Allothreonine <=> Glycine + Acetaldehyde (R06171, EC 4.1.2.48). Catalysed by threonine aldolase: tha1.
* L-Threonine => 2-Oxobutanoate. L-Threonine <=> 2-Oxobutanoate + Ammonia (R00996, EC 4.3.1.19). Catalysed by threonine dehydratase: 120538602; L-serine/L-threonine ammonia-lyase: 120541038, sdsl.
* L-Threonine => L-2-Amino-3-oxobutanoic acid. L-Threonine + NAD+ <=> L-2-Amino-3-oxobutanoic acid + NADH + H+ (R01465, EC 1.1.1.103). Catalysed by threonine 3-dehydrogenase: tdh (120526322).
* L-Serine <=> Hydroxypyruvate. L-Serine + Pyruvate <=> Hydroxypyruvate + L-Alanine (R00585, EC 2.6.1.51). Catalysed by alanine-glyoxylate transaminase / serine-glyoxylate transaminase / serine-pyruvate transaminase: 120534846.
* L-Serine <=> Glycine. L-Serine + Glyoxylate <=> Hydroxypyruvate + Glycine (R00588, EC 2.6.1.45). Catalysed by alanine-glyoxylate transaminase / serine-glyoxylate transaminase / serine-pyruvate transaminase: 120534846.
* D-Serine <=> Pyruvate. D-Serine <=> Pyruvate + Ammonia (R00221, EC 4.3.1.18). Catalysed by D-serine ammonia-lyase: zgc:162816 (120531433).
* L-Serine => L-Cysteine. L-Serine + Hydrogen sulfide <=> L-Cysteine + H2O (R00891, EC 4.2.1.22). Catalysed by cystathionine beta-synthase: cbsa.
* D-Glycerate <=> Hydroxypyruvate. D-Glycerate + NAD+ <=> Hydroxypyruvate + NADH + H+ (R01388, EC 1.1.1.81). Catalysed by glyoxylate/hydroxypyruvate reductase: 120532368, 120532369.
* D-Glycerate <=> Hydroxypyruvate. D-Glycerate + NADP+ <=> Hydroxypyruvate + NADPH + H+ (R01392, EC 1.1.1.79, 1.1.1.81). Catalysed by glyoxylate/hydroxypyruvate reductase: 120532368, 120532369.
* D-Glycerate => 2-Phospho-D-glycerate. D-Glycerate + ATP <=> 2-Phospho-D-glycerate + ADP (R08572, EC 2.7.1.165). Catalysed by glycerate 2-kinase: glyctk (120540438).
* 2-Phospho-D-glycerate <=> 3-Phospho-D-glycerate (R01518, EC 5.4.2.11). Catalysed by 2,3-bisphosphoglycerate-dependent phosphoglycerate mutase: pgam2 (120538844), pgam1b (120542127); bisphosphoglycerate/phosphoglycerate mutase: bpgm (120539400).

[Compounds on the reference map, across all species]
CO2; Ammonia; Pyruvate; Glycine; Glyoxylate; L-Aspartate; L-Serine; L-Tryptophan; L-Cysteine; Tetrahydrofolate; 2-Oxobutanoate; Choline; 5,10-Methylenetetrahydrofolate; Hydroxypyruvate; L-Threonine; 3-Phospho-D-glycerate; Sarcosine; D-Glycerate; L-Homoserine; Creatine; 5-Aminolevulinate; L-Aspartate 4-semialdehyde; Methylglyoxal; Betaine aldehyde; Guanidinoacetate; 2-Phospho-D-glycerate; Betaine; D-Serine; 1,3-Diaminopropane; O-Phospho-L-serine; N,N-Dimethylglycine; O-Phospho-L-homoserine; [Protein]-S8-aminomethyldihydrolipoyllysine; Aminoacetone; Lipoylprotein; L-Cystathionine; Phosphatidylserine; Dihydrolipoylprotein; 4-Phospho-L-aspartate; (R)-1-Aminopropan-2-ol; 3-Phosphonooxypyruvate; L-2,4-Diaminobutanoate; L-2-Amino-3-oxobutanoic acid; L-Allothreonine; Ectoine; N(gamma)-Acetyldiaminobutyrate; 5-Hydroxyectoine; N(alpha)-Acetyl-L-2,4-diaminobutyrate

[Modules complete in this genome]
* Serine biosynthesis, glycerate-3P => serine (M00020)
* Cysteine biosynthesis, homocysteine + serine => cysteine (M00338)
* Creatine pathway (M00047)
* Glycine cleavage system (M00621)
* Betaine metabolism, animals, betaine => glycine (M00974)

[Related pathways]
* Glycolysis / Gluconeogenesis; Citrate cycle (TCA cycle); Purine metabolism; Alanine, aspartate and glutamate metabolism; Cysteine and methionine metabolism; Valine, leucine and isoleucine biosynthesis; Arginine and proline metabolism; D-Amino acid metabolism; Glycerophospholipid metabolism; Sphingolipid metabolism; Pyruvate metabolism; Glyoxylate and dicarboxylate metabolism; Propanoate metabolism; Porphyrin metabolism; Sulfur metabolism
